Transferases: transferring phosphorus-containing groups (EC 2.7) in the metabolic network seed_Seed272560_3 of Burkholderia pseudomallei (strain K96243)

- ATP:L-glutamate 5-phosphotransferase (rxn00179): ADP + L-glutamyl 5-phosphate <=> ATP + L-glutamate [cytoplasm]. Genes: peg.5578. EC 2.7.2.11
- ATP:(R)-glycerate 3-phosphotransferase (rxn01102): ADP + H(+) + (2R)-3-phosphoglycerate <=> (R)-glycerate + ATP [cytoplasm]. Genes: peg.162 or peg.4053. EC 2.7.1.31
- ATP:4-methyl-5-(2-hydroxyethyl)-thiazole 2-phosphotransferase (rxn03075): ADP + H(+) + 4-methyl-5-(2-phosphooxyethyl)-thiazole <=> ATP + 5-(2-hydroxyethyl)-4-methylthiazole [cytoplasm]. Genes: peg.1175. EC 2.7.1.50
- ATP:L-homoserine O-phosphotransferase (rxn01300): ADP + O-phospho-L-homoserine + H(+) <=> ATP + L-homoserine [cytoplasm]. Genes: peg.1826. EC 2.7.1.39
- ATP:NAD+ 2'-phosphotransferase (rxn00077): ADP + NADP(+) + H(+) <=> NAD(+) + ATP [cytoplasm]. Genes: peg.5542. EC 2.7.1.23
- NAD kinase (dTTP) (rxn10060): NAD(+) + dTTP <=> NADP(+) + dTDP + H(+) [cytoplasm]. Genes: peg.5542. EC 2.7.1.23
- ATP:dTDP phosphotransferase (rxn01512): ADP + dTTP <=> ATP + dTDP [cytoplasm]. Genes: peg.4362. EC 2.7.4.6
- ATP:dUDP phosphotransferase (rxn01678): ADP + dUTP <=> ATP + dUDP [cytoplasm]. Genes: peg.4362. EC 2.7.4.6
- ATP:dCDP phosphotransferase (rxn01673): ADP + dCTP <=> ATP + dCDP [cytoplasm]. Genes: peg.4362. EC 2.7.4.6
- ATP:dADP phosphotransferase (rxn00839): ADP + dATP <=> ATP + dADP [cytoplasm]. Genes: peg.4362. EC 2.7.4.6
- ATP:4-amino-2-methyl-5-phosphomethylpyrimidine phosphotransferase (rxn03108): 4-amino-2-methyl-5-(diphosphooxymethyl)pyrimidine + ADP <=> 4-amino-2-methyl-5-(phosphooxymethyl)pyrimidine + ATP [cytoplasm]. Genes: peg.1144 or peg.4559 or peg.4898. EC 2.7.4.7
- ATP:pantothenate 4'-phosphotransferase (rxn12510): ADP + H(+) + (R)-4'-phosphopantothenate <=> ATP + (R)-pantothenate [cytoplasm]. Genes: peg.2992. EC 2.7.1.33
- ATP:pyruvate,water phosphotransferase (rxn00147): ATP + pyruvate + H2O => AMP + 2 H(+) + phosphoenolpyruvate + phosphate [cytoplasm]. Genes: peg.4459. EC 2.7.9.2
- ATP:pyridoxal 5'-phosphotransferase (rxn01807): ADP + H(+) + pyridoxamine 5'-phosphate <=> ATP + pyridoxamine [cytoplasm]. Genes: peg.4252. EC 2.7.1.35
- ATP:pyridoxal 5'-phosphotransferase (rxn00124): ADP + pyridoxal 5'-phosphate + H(+) <=> ATP + pyridoxal [cytoplasm]. Genes: peg.4252. EC 2.7.1.35
- ATP:pyridoxine 5'-phosphotransferase (rxn01396): ADP + H(+) + pyridoxine 5'-phosphate <=> ATP + pyridoxine [cytoplasm]. Genes: peg.4252. EC 2.7.1.35
- ATP:pyruvate 2-O-phosphotransferase (rxn00148): ADP + H(+) + phosphoenolpyruvate <=> ATP + pyruvate [cytoplasm]. Genes: peg.163 or peg.3352. EC 2.7.1.40
- ATP:shikimate 3-phosphotransferase (rxn01739): ADP + 3-phosphoshikimate + H(+) <=> ATP + shikimate [cytoplasm]. Genes: peg.5326. EC 2.7.1.71
- ATP:2,3,2',3'-tetrakis(3-hydroxytetradecanoyl)-D-glucosaminyl-beta-D-1,6-glucosaminyl-alpha-phosphate 4-O'-phosphotransferase (rxn03181): ADP + H(+) + lipid IVA (E. coli) <=> ATP + lipid A disaccharide (E. coli) [cytoplasm]. Genes: peg.3206. EC 2.7.1.130
- ATP:thiamine diphosphotransferase (rxn00440): AMP + H(+) + thiamine diphosphate <=> ATP + thiamine [cytoplasm]. EC 2.7.6.2
- ATP:thiamin-phosphate phosphotransferase (rxn00438): ADP + thiamine diphosphate <=> ATP + thiamine phosphate [cytoplasm]. Genes: peg.5386. EC 2.7.4.16
- ATP:dUMP phosphotransferase (rxn01517): ADP + dUDP <=> ATP + dUMP [cytoplasm]. Genes: peg.4476. EC 2.7.4.9
- ATP:D-fructose 6-phosphotransferase (rxn00547): beta-D-fructose 6-phosphate + ADP + H(+) <=> D-fructose + ATP [cytoplasm]. Genes: peg.2651 or peg.3092. EC 2.7.1.1, 2.7.1.4
- ATP:beta-D-glucose 6-phosphotransferase (rxn01169): beta-D-glucose 6-phosphate + ADP + H(+) <=> beta-D-glucose + ATP [cytoplasm]. Genes: peg.4135. EC 2.7.1.2
- diacylglycerol kinase (n-C14:0) (rxn08295): ADP + 1,2-ditetradecanoyl-sn-glycerol 3-phosphate <=> ATP + 1,2 ditetradecanoylglycerol [cytoplasm]. Genes: peg.3539. EC 2.7.1.107
- diacylglycerol kinase (n-C16:0) (rxn08297): ADP + 1,2-dihexadecanoyl-sn-glycerol 3-phosphate <=> ATP + 1,2-dihexadecanoyl-sn-glycerol [cytoplasm]. Genes: peg.3539. EC 2.7.1.107
- diacylglycerol kinase (n-C18:0) (rxn08299): ADP + 1,2-dioctadecanoyl-sn-glycerol 3-phosphate <=> ATP + 1,2-dioctadecanoylglycerol [cytoplasm]. Genes: peg.3539. EC 2.7.1.107
- Phosphatidylglycerol synthase (n-C14:0) (rxn09109): CMP + Phosphatidylglycerophosphate (ditetradecanoyl, n-C14:0) <=> sn-glycerol 3-phosphate + CDP-1,2-ditetradecanoylglycerol [cytoplasm]. Genes: peg.4309. EC 2.7.8.5
- Phosphatidylglycerol synthase (n-C14:1) (rxn09110): CMP + Phosphatidylglycerophosphate (ditetradec-7-enoyl, n-C14:1) <=> sn-glycerol 3-phosphate + CDP-1,2-ditetradec-7-enoylglycerol [cytoplasm]. Genes: peg.4309. EC 2.7.8.5
- Phosphatidylglycerol synthase (n-C18:1) (rxn09114): CMP + Phosphatidylglycerophosphate (dioctadec-11-enoyl, n-C18:1) <=> sn-glycerol 3-phosphate + CDP-1,2-dioctadec-11-enoylglycerol [cytoplasm]. Genes: peg.4309. EC 2.7.8.5
- Phosphatidylserine syntase (n-C12:0) (rxn09205): CDP-1,2-didodecanoylglycerol + L-serine => CMP + phosphatidylserine didodecanoyl [cytoplasm]. Genes: peg.3550. EC 2.7.8.8
- Phosphatidylserine syntase (n-C14:0) (rxn09206): CDP-1,2-ditetradecanoylglycerol + L-serine => CMP + phosphatidylserine ditetradecanoyl [cytoplasm]. Genes: peg.3550. EC 2.7.8.8
- Phosphatidylserine syntase (n-C14:1) (rxn09207): CDP-1,2-ditetradec-7-enoylglycerol + L-serine => CMP + phosphatidylserine ditetradec-7-enoyl [cytoplasm]. Genes: peg.3550. EC 2.7.8.8
- Phosphatidylserine syntase (n-C16:1) (rxn09209): CDP-1,2-dihexadec-9-enoylglycerol + L-serine => CMP + phosphatidylserine dihexadec-9-enoyl [cytoplasm]. Genes: peg.3550. EC 2.7.8.8
- Phosphatidylserine syntase (n-C18:1) (rxn09211): CDP-1,2-dioctadec-11-enoylglycerol + L-serine => CMP + phosphatidylserine dioctadec-11-enoyl [cytoplasm]. Genes: peg.3550. EC 2.7.8.8
- isoheptadecanoyl-phosphatidate cytidylyltransferase (rxn10220): CTP + 1,2-diisoheptadecanoyl-sn-glycerol 3-phosphate <=> diphosphate + CDP-1,2-diisoheptadecanoylglycerol [cytoplasm]. Genes: peg.4473. EC 2.7.7.41
- anteisoheptadecanoyl-phosphatidate cytidylyltransferase (rxn10221): CTP + 1,2-dianteisoheptadecanoyl-sn-glycerol 3-phosphate <=> diphosphate + CDP-1,2-dianteisoheptadecanoylglycerol [cytoplasm]. Genes: peg.4473. EC 2.7.7.41
- isotetradecanoyl-phosphatidate cytidylyltransferase (rxn10222): CTP + 1,2-diisotetradecanoyl-sn-glycerol 3-phosphate <=> diphosphate + CDP-1,2-diisotetradecanoylglycerol [cytoplasm]. Genes: peg.4473. EC 2.7.7.41
- isopentadecanoyl-phosphatidate cytidylyltransferase (rxn10223): CTP + 1,2-diisopentadecanoyl-sn-glycerol 3-phosphate <=> diphosphate + CDP-1,2-diisopentadecanoylglycerol [cytoplasm]. Genes: peg.4473. EC 2.7.7.41
- anteisopentadecanoyl-phosphatidate cytidylyltransferase (rxn10224): CTP + 1,2-dianteisopentadecanoyl-sn-glycerol 3-phosphate <=> diphosphate + CDP-1,2-dianteisopentadecanoylglycerol [cytoplasm]. Genes: peg.4473. EC 2.7.7.41
- isohexadecanoyl-phosphatidate cytidylyltransferase (rxn10225): CTP + 1,2-diisohexadecanoyl-sn-glycerol 3-phosphate <=> diphosphate + CDP-1,2-diisohexadecanoylglycerol [cytoplasm]. Genes: peg.4473. EC 2.7.7.41
- isoheptadecanoyl-CDPdiacylglycerol-serine O-phosphatidyltransferase (rxn10226): L-serine + CDP-1,2-diisoheptadecanoylglycerol => CMP + Diisoheptadecanoylphosphatidylserine [cytoplasm]. Genes: peg.3550. EC 2.7.8.8
- anteisoheptadecanoyl-CDPdiacylglycerol-serine O-phosphatidyltransferase (rxn10227): L-serine + CDP-1,2-dianteisoheptadecanoylglycerol => CMP + Dianteisoheptadecanoylphosphatidylserine [cytoplasm]. Genes: peg.3550. EC 2.7.8.8
- isotetradecanoyl-CDPdiacylglycerol-serine O-phosphatidyltransferase (rxn10228): L-serine + CDP-1,2-diisotetradecanoylglycerol => CMP + Diisotetradecanoylphosphatidylserine [cytoplasm]. Genes: peg.3550. EC 2.7.8.8
- isopentadecanoyl-CDPdiacylglycerol-serine O-phosphatidyltransferase (rxn10229): L-serine + CDP-1,2-diisopentadecanoylglycerol => CMP + Diisopentadecanoylphosphatidylserine [cytoplasm]. Genes: peg.3550. EC 2.7.8.8
- anteisopentadecanoyl-CDPdiacylglycerol-serine O-phosphatidyltransferase (rxn10230): L-serine + CDP-1,2-dianteisopentadecanoylglycerol => CMP + Dianteisopentadecanoylphosphatidylserine [cytoplasm]. Genes: peg.3550. EC 2.7.8.8
- isohexadecanoyl-CDPdiacylglycerol-serine O-phosphatidyltransferase (rxn10231): L-serine + CDP-1,2-diisohexadecanoylglycerol => CMP + Diisohexadecanoylphosphatidylserine [cytoplasm]. Genes: peg.3550. EC 2.7.8.8
- isoheptadecanoyl-Diacylglycerol kinase (rxn10253): ADP + 1,2-diisoheptadecanoyl-sn-glycerol 3-phosphate <=> ATP + 1,2-Diisoheptadecanoyl-sn-glycerol [cytoplasm]. Genes: peg.3539. EC 2.7.1.107
- anteisoheptadecanoyl-Diacylglycerol kinase (rxn10254): ADP + 1,2-dianteisoheptadecanoyl-sn-glycerol 3-phosphate <=> ATP + 1,2-Dianteisoheptadecanoyl-sn-glycerol [cytoplasm]. Genes: peg.3539. EC 2.7.1.107
- isotetradecanoyl-Diacylglycerol kinase (rxn10255): ADP + 1,2-diisotetradecanoyl-sn-glycerol 3-phosphate <=> ATP + 1,2-Diisotetradecanoyl-sn-glycerol [cytoplasm]. Genes: peg.3539. EC 2.7.1.107
- isopentadecanoyl-Diacylglycerol kinase (rxn10256): ADP + 1,2-diisopentadecanoyl-sn-glycerol 3-phosphate <=> ATP + 1,2-Diisopentadecanoyl-sn-glycerol [cytoplasm]. Genes: peg.3539. EC 2.7.1.107
- anteisopentadecanoyl-Diacylglycerol kinase (rxn10257): ADP + 1,2-dianteisopentadecanoyl-sn-glycerol 3-phosphate <=> ATP + 1,2-Dianteisopentadecanoyl-sn-glycerol [cytoplasm]. Genes: peg.3539. EC 2.7.1.107
- isohexadecanoyl-Diacylglycerol kinase (rxn10258): ADP + 1,2-diisohexadecanoyl-sn-glycerol 3-phosphate <=> ATP + 1,2-Diisohexadecanoyl-sn-glycerol [cytoplasm]. Genes: peg.3539. EC 2.7.1.107
- isoheptadecanoyl-CDPdiacylglycerol:sn-glycerol-3-phosphate 3-phosphatidyltransferase (rxn10259): CMP + Diisoheptadecanoylphosphatidylglycerophosphate <=> sn-glycerol 3-phosphate + CDP-1,2-diisoheptadecanoylglycerol [cytoplasm]. Genes: peg.4309. EC 2.7.8.5
- anteisoheptadecanoyl-CDPdiacylglycerol:sn-glycerol-3-phosphate 3-phosphatidyltransferase (rxn10260): CMP + Dianteisoheptadecanoylphosphatidylglycerophosphate <=> sn-glycerol 3-phosphate + CDP-1,2-dianteisoheptadecanoylglycerol [cytoplasm]. Genes: peg.4309. EC 2.7.8.5
- isotetradecanoyl-CDPdiacylglycerol:sn-glycerol-3-phosphate 3-phosphatidyltransferase (rxn10261): CMP + Diisotetradecanoylphosphatidylglycerophosphate <=> sn-glycerol 3-phosphate + CDP-1,2-diisotetradecanoylglycerol [cytoplasm]. Genes: peg.4309. EC 2.7.8.5
- isopentadecanoyl-CDPdiacylglycerol:sn-glycerol-3-phosphate 3-phosphatidyltransferase (rxn10262): CMP + Diisopentadecanoylphosphatidylglycerophosphate <=> sn-glycerol 3-phosphate + CDP-1,2-diisopentadecanoylglycerol [cytoplasm]. Genes: peg.4309. EC 2.7.8.5
- anteisopentadecanoyl-CDPdiacylglycerol:sn-glycerol-3-phosphate 3-phosphatidyltransferase (rxn10263): CMP + Dianteisopentadecanoylphosphatidylglycerophosphate <=> sn-glycerol 3-phosphate + CDP-1,2-dianteisopentadecanoylglycerol [cytoplasm]. Genes: peg.4309. EC 2.7.8.5
- isohexadecanoyl-CDPdiacylglycerol:sn-glycerol-3-phosphate 3-phosphatidyltransferase (rxn10264): CMP + Diisohexadecanoylphosphatidylglycerophosphate <=> sn-glycerol 3-phosphate + CDP-1,2-diisohexadecanoylglycerol [cytoplasm]. Genes: peg.4309. EC 2.7.8.5
- palmitoyl-lipoteichoic acid synthesis (n=24), linked, N-acetylglucosamine substituted (rxn10307): 24 UDP + Palmitoyllipoteichoic acid (n=24), linked, N-acetyl-D-glucosamine <=> 24 UDP-N-acetyl-alpha-D-glucosamine + Palmitoyllipoteichoic acid (n=24), linked, unsubstituted [cytoplasm]. Genes: peg.4998 and peg.5000. EC 2.7.8.-
- myristoyl-lipoteichoic acid synthesis (n=24), linked, N-acetylglucosamine substituted (rxn10308): 24 UDP + Myristoyllipoteichoic acid (n=24), linked, N-acetyl-D-glucosamine <=> 24 UDP-N-acetyl-alpha-D-glucosamine + Myristoyllipoteichoic acid (n=24), linked, unsubstituted [cytoplasm]. Genes: peg.4998 and peg.5000. EC 2.7.8.-
- stearoyl-lipoteichoic acid synthesis (n=24), linked, N-acetylglucosamine substituted (rxn10309): 24 UDP + Stearoyllipoteichoic acid (n=24), linked, N-acetyl-D-glucosamine <=> 24 UDP-N-acetyl-alpha-D-glucosamine + Stearoyllipoteichoic acid (n=24), linked, unsubstituted [cytoplasm]. Genes: peg.4998 and peg.5000. EC 2.7.8.-
- isoheptadecanoyl-lipoteichoic acid synthesis (n=24), linked, N-acetylglucosamine substituted (rxn10310): 24 UDP + Isoheptadecanoyllipoteichoic acid (n=24), linked, N-acetyl-D-glucosamine <=> 24 UDP-N-acetyl-alpha-D-glucosamine + Isoheptadecanoyllipoteichoic acid (n=24), linked, unsubstituted [cytoplasm]. Genes: peg.4998 and peg.5000. EC 2.7.8.-
- anteisoheptadecanoyl-lipoteichoic acid synthesis (n=24), linked, N-acetylglucosamine substituted (rxn10311): 24 UDP + Anteisoheptadecanoyllipoteichoic acid (n=24), linked, N-acetyl-D-glucosamine <=> 24 UDP-N-acetyl-alpha-D-glucosamine + Anteisoheptadecanoyllipoteichoic acid (n=24), linked, unsubstituted [cytoplasm]. Genes: peg.4998 and peg.5000. EC 2.7.8.-
- isotetradecanoyl-lipoteichoic acid synthesis (n=24), linked, N-acetylglucosamine substituted (rxn10312): 24 UDP + Isotetradecanoyllipoteichoic acid (n=24), linked, N-acetyl-D-glucosamine <=> 24 UDP-N-acetyl-alpha-D-glucosamine + Isotetradecanoyllipoteichoic acid (n=24), linked, unsubstituted [cytoplasm]. Genes: peg.4998 and peg.5000. EC 2.7.8.-
- isopentadecanoyl-lipoteichoic acid synthesis (n=24), linked, N-acetylglucosamine substituted (rxn10313): 24 UDP + Isopentadecanoyllipoteichoic acid (n=24), linked, N-acetyl-D-glucosamine <=> 24 UDP-N-acetyl-alpha-D-glucosamine + Isopentadecanoyllipoteichoic acid (n=24), linked, unsubstituted [cytoplasm]. Genes: peg.4998 and peg.5000. EC 2.7.8.-
- anteisopentadecanoyl-lipoteichoic acid synthesis (n=24), linked, N-acetylglucosamine substituted (rxn10314): 24 UDP + Anteisopentadecanoyllipoteichoic acid (n=24), linked, N-acetyl-D-glucosamine <=> 24 UDP-N-acetyl-alpha-D-glucosamine + Anteisopentadecanoyllipoteichoic acid (n=24), linked, unsubstituted [cytoplasm]. Genes: peg.4998 and peg.5000. EC 2.7.8.-
- isohexadecanoyl-lipoteichoic acid synthesis (n=24), linked, N-acetylglucosamine substituted (rxn10315): 24 UDP + Isohexadecanoyllipoteichoic acid (n=24), linked, N-acetyl-D-glucosamine <=> 24 UDP-N-acetyl-alpha-D-glucosamine + Isohexadecanoyllipoteichoic acid (n=24), linked, unsubstituted [cytoplasm]. Genes: peg.4998 and peg.5000. EC 2.7.8.-
- ATP:2-amino-4-hydroxy-6-hydroxymethyl-7,8-dihydropteridine 6'-pyrophosphotransferase (rxn02503): AMP + H(+) + (7,8-dihydropterin-6-yl)methyl diphosphate <=> ATP + 6-hydroxymethyl-7,8-dihydropterin [cytoplasm]. Genes: peg.5532. EC 2.7.6.3
- GDP:D-mannose-1-phosphate guanylyltransferase (rxn00640): GDP + alpha-D-mannose 1-phosphate + H(+) <=> GDP-alpha-D-mannose + phosphate [cytoplasm]. Genes: peg.3013 or peg.1882 or peg.5491. EC 2.7.7.22
- UDP-N-acetylmuramoyl-L-alanyl-gamma-D-glutamyl-meso-2,6-diaminopimeloyl-D-alanyl-D-alanine:undecaprenyl-phosphate phospho-N-acetylmuramoyl-pentapeptide-transferase (rxn03904): UMP + di-trans,octa-cis-undecaprenyl diphospho-N-acetyl-alpha-D-muramoyl-L-alanyl-D-glutamyl-meso-2,6-diaminopimeloyl-D-alanyl-D-alanine <=> all-trans-undecaprenyl phosphate + UDP-N-acetylmuramoyl-L-alanyl-D-glutamyl-6-carboxy-L-lysyl-D-alanyl- D-alanine [cytoplasm]. Genes: peg.5643. EC 2.7.8.13
- Phosphatidylglycerol synthase (n-C16:0) (rxn09111): CMP + Phosphatidylglycerophosphate dihexadecanoyl <=> sn-glycerol 3-phosphate + CDP-1,2-dihexadecanoylglycerol [cytoplasm]. Genes: peg.4309. EC 2.7.8.5
- Phosphatidylglycerol synthase (n-C16:1) (rxn09112): CMP + Phosphatidylglycerophosphate dihexadec-9-enoyl <=> sn-glycerol 3-phosphate + CDP-1,2-dihexadec-9-enoylglycerol [cytoplasm]. Genes: peg.4309. EC 2.7.8.5
- Phosphatidylglycerol synthase (n-C18:0) (rxn09113): CMP + Phosphatidylglycerophosphate dioctadecanoyl <=> 1,2-dioctadecanoyl-sn-glycero-3-cytidine 5'-diphosphate + sn-glycerol 3-phosphate [cytoplasm]. Genes: peg.4309. EC 2.7.8.5
- Phosphatidylserine syntase (n-C16:0) (rxn09208): CDP-1,2-dihexadecanoylglycerol + L-serine => CMP + phosphatidylserine dihexadecanoyl [cytoplasm]. Genes: peg.3550. EC 2.7.8.8
- Phosphatidylserine syntase (n-C18:0) (rxn09210): 1,2-dioctadecanoyl-sn-glycero-3-cytidine 5'-diphosphate + L-serine => CMP + phosphatidylserine dioctadecanoyl [cytoplasm]. Genes: peg.3550. EC 2.7.8.8
- ATP:selenide, water phosphotransferase (rxn02569): selenophosphate + AMP + 2 H(+) + phosphate <=> hydrogenselenide + ATP + H2O [cytoplasm]. Genes: peg.712. EC 2.7.9.3
- UTP:N-acetyl-alpha-D-glucosamine-1-phosphate uridylyltransferase (rxn00293): UTP + N-acetyl-D-mannosamine 1-phosphate + H(+) <=> diphosphate + UDP-N-acetyl-alpha-D-glucosamine [cytoplasm]. Genes: peg.2614. EC 2.7.7.23
- UDPMurAc(oyl-L-Ala-D-gamma-Glu-L-Lys-D-Ala-D-Ala):undecaprenyl-phosphate phospho-N-acetylmuramoyl-pentapeptide-transferase (rxn03903): UMP + Mur2Ac(oyl-L-Ala-gamma-D-Glu-L-Lys-D-Ala-D-Ala)-di-trans,octa-cis-undecaprenyl diphosphate <=> all-trans-undecaprenyl phosphate + UDP-N-acetyl-alpha-D-muramoyl-L-alanyl-gamma-D-glutamyl-L-lysyl-D-alanyl-D-alanine [cytoplasm]. Genes: peg.5643. EC 2.7.8.13
- ATP:D-glycero-beta-D-manno-heptose 7-phosphate 1-phosphotransferase (rxn03918): ADP + D-glycero-beta-D-manno-heptose 1,7-bisphosphate + H(+) <=> ATP + D-glycero-beta-D-manno-heptose 7-phosphate [cytoplasm]. Genes: peg.4856. EC 2.7.1.167
- UDP-N-acetyl-D-glucosamine:undecaprenyl-phosphate N-acetyl-D-glucosamine phosphotransferase (rxn08040): N-acetyl-alpha-D-glucosaminyl-di-trans,octa-cis-undecaprenyl diphosphate + UMP <=> UDP-N-acetyl-alpha-D-glucosamine + all-trans-undecaprenyl phosphate [cytoplasm]. Genes: peg.4998 and peg.5000. EC 2.7.8.33
- CoA:apo-[acyl-carrier-protein] pantetheinephosphotransferase (rxn06023): adenosine 3',5'-bisphosphate + ACP <=> CoA + Apoprotein [acyl carrier protein] [cytoplasm]. Genes: peg.4315. EC 2.7.8.7
- ATP:carbamate phosphotransferase (rxn00114): ADP + carbamoyl phosphate + 2 H(+) <=> ATP + CO2 + NH4(+) [cytoplasm]. Genes: peg.4777. EC 2.7.2.2
- ATP:4-(Cytidine 5'-diphospho)-2-C-methyl-D-erythritol 2-phosphotransferase (rxn03908): ADP + 4-CDP-2-C-methyl-D-erythritol 2-phosphate + H(+) <=> ATP + 4-CDP-2-C-methyl-D-erythritol [cytoplasm]. Genes: peg.2666. EC 2.7.1.148
- CTP: 2-C-Methyl-D-erythritol 4-phosphate cytidylyltransferase (rxn03907): CTP + H(+) + 2-C-methyl-D-erythritol 4-phosphate <=> diphosphate + 4-CDP-2-C-methyl-D-erythritol [cytoplasm]. Genes: peg.3922. EC 2.7.7.60
- CDP-diacylglycerol synthetase (n-C14:0) (rxn08307): CTP + 1,2-ditetradecanoyl-sn-glycerol 3-phosphate <=> diphosphate + CDP-1,2-ditetradecanoylglycerol [cytoplasm]. Genes: peg.4473. EC 2.7.7.41
- CDP-diacylglycerol synthetase (n-C14:1) (rxn08308): CTP + 1,2-ditetradec-7-enoyl-sn-glycerol 3-phosphate <=> diphosphate + CDP-1,2-ditetradec-7-enoylglycerol [cytoplasm]. Genes: peg.4473. EC 2.7.7.41
- CDP-diacylglycerol synthetase (n-C16:0) (rxn08309): CTP + 1,2-dihexadecanoyl-sn-glycerol 3-phosphate <=> diphosphate + CDP-1,2-dihexadecanoylglycerol [cytoplasm]. Genes: peg.4473. EC 2.7.7.41
- CDP-diacylglycerol synthetase (n-C16:1) (rxn08310): CTP + 1,2-dihexadec-9-enoyl-sn-glycerol 3-phosphate <=> diphosphate + CDP-1,2-dihexadec-9-enoylglycerol [cytoplasm]. Genes: peg.4473. EC 2.7.7.41
- CDP-diacylglycerol synthetase (n-C18:0) (rxn08311): CTP + 1,2-dioctadecanoyl-sn-glycerol 3-phosphate <=> diphosphate + 1,2-dioctadecanoyl-sn-glycero-3-cytidine 5'-diphosphate [cytoplasm]. Genes: peg.4473. EC 2.7.7.41
- CDP-diacylglycerol synthetase (n-C18:1) (rxn08312): CTP + 1,2-dioctadec-11-enoyl-sn-glycerol 3-phosphate <=> diphosphate + CDP-1,2-dioctadec-11-enoylglycerol [cytoplasm]. Genes: peg.4473. EC 2.7.7.41
- ATP:dGMP phosphotransferase (rxn01509): ADP + dGDP <=> ATP + dGMP [cytoplasm]. Genes: peg.4931 or peg.5058. EC 2.7.4.8
- ATP:deoxyguanosine 5'-phosphotransferase (rxn01444): ADP + H(+) + dGMP <=> ATP + 2'-deoxyguanosine [cytoplasm]. Genes: peg.5533. EC 2.7.1.113, 2.7.1.74
- ATP:GMP phosphotransferase (rxn00239): GMP + ATP <=> GDP + ADP [cytoplasm]. Genes: peg.4931 or peg.5058. EC 2.7.4.8
- Guanylate kinase (rxn09562): GMP + dATP <=> GDP + dADP [cytoplasm]. Genes: peg.4931 or peg.5058. EC 2.7.4.8
- ATP:GTP 3'-diphosphotransferase (rxn00303): GTP + ATP <=> AMP + guanosine 3'-diphosphate 5'-triphosphate [cytoplasm]. Genes: peg.3708 or peg.3487 or peg.4929. EC 2.7.6.5
- ATP:4-amino-5-hydroxymethyl-2-methylpyrimidine 5-phosphotransferase (rxn02484): 4-amino-2-methyl-5-(phosphooxymethyl)pyrimidine + ADP + H(+) <=> 4-amino-5-hydroxymethyl-2-methylpyrimidine + ATP [cytoplasm]. Genes: peg.1144 or peg.4559 or peg.4898. EC 2.7.1.49
- ATP:UDP phosphotransferase (rxn00117): UTP + ADP <=> UDP + ATP [cytoplasm]. Genes: peg.4362. EC 2.7.4.6
- ATP:CDP phosphotransferase (rxn00409): CDP + ATP <=> CTP + ADP [cytoplasm]. Genes: peg.4362. EC 2.7.4.6
- ATP:nicotinamide-nucleotide adenylyltransferase (rxn02155): deamido-NAD(+) + diphosphate <=> nicotinate beta-D-ribonucleotide + ATP + H(+) [cytoplasm]. Genes: peg.3512. EC 2.7.7.18
- Phosphatidylglycerol synthase (n-C12:0) (rxn09108): CMP + Phosphatidylglycerophosphate (didodecanoyl, n-C12:0) <=> sn-glycerol 3-phosphate + CDP-1,2-didodecanoylglycerol [cytoplasm]. Genes: peg.4309. EC 2.7.8.5
- ATP:sulfate adenylyltransferase (rxn00379): adenosine 5'-phosphosulfate + diphosphate <=> ATP + H(+) + sulfate [cytoplasm]. Genes: peg.3356 and peg.3357. EC 2.7.7.4
- ATP:UMP phosphotransferase (rxn00119): UDP + ADP <=> UMP + ATP [cytoplasm]. Genes: peg.4476. EC 2.7.4.22
- ITP:cytidine 5'-phosphotransferase (rxn00707): CMP + IDP + H(+) <=> ITP + cytidine [cytoplasm]. Genes: peg.4862. EC 2.7.1.48
- ATP:IDP phosphotransferase (rxn00515): ITP + ADP <=> IDP + ATP [cytoplasm]. Genes: peg.4362. EC 2.7.4.6
- ATP:D-ribose-5-phosphate diphosphotransferase (rxn00770): alpha-D-ribofuranose 5-phosphate + ATP <=> 5-phospho-alpha-D-ribose 1-diphosphate + AMP + 3 H(+) [cytoplasm]. Genes: peg.2665. EC 2.7.6.1
- Sulfate adenyltransferase (rxn09240): adenosine 5'-phosphosulfate + GDP + diphosphate + phosphate <=> GTP + ATP + sulfate + H2O [cytoplasm]. Genes: peg.3356 and peg.3357. EC 2.7.7.4
- ATP:adenylylsulfate 3'-phosphotransferase (rxn00361): adenosine 5'-phosphosulfate + ATP <=> 3'-phosphoadenylyl sulfate + ADP + H(+) [cytoplasm]. Genes: peg.1975. EC 2.7.1.25
- ATP:pantetheine-4'-phosphate adenylyltransferase (rxn02175): 3'-dephospho-CoA + diphosphate <=> ATP + H(+) + (R)-4'-phosphopantetheine [cytoplasm]. Genes: peg.2660. EC 2.7.7.3
- ATP:GDP phosphotransferase (rxn00237): GDP + ATP <=> GTP + ADP [cytoplasm]. Genes: peg.4362. EC 2.7.4.6
- ATP:CMP phosphotransferase (rxn00364): CDP + ADP <=> CMP + ATP [cytoplasm]. Genes: peg.4862. EC 2.7.4.25
- CDP-diacylglycerol synthetase (n-C12:0) (rxn08306): CTP + 1,2-didodecanoyl-sn-glycerol 3-phosphate <=> diphosphate + CDP-1,2-didodecanoylglycerol [cytoplasm]. Genes: peg.4473. EC 2.7.7.41
- ATP:dephospho-CoA 3'-phosphotransferase (rxn00100): 3'-dephospho-CoA + ATP => ADP + CoA + H(+) [cytoplasm]. Genes: peg.5587. EC 2.7.1.24
- ATP:3-phospho-D-glycerate 1-phosphotransferase (rxn01100): (2R)-3-phospho-glyceroyl phosphate + ADP <=> ATP + (2R)-3-phosphoglycerate [cytoplasm]. Genes: peg.3351. EC 2.7.2.3
- ATP:glycerol 3-phosphotransferase (rxn00615): ADP + sn-glycerol 3-phosphate + H(+) <=> ATP + glycerol [cytoplasm]. Genes: peg.2520. EC 2.7.1.30
- ATP:D-Gluconate 6-phosphotransferase (rxn01275): ADP + 6-phospho-D-gluconate + H(+) <=> D-gluconate + ATP [cytoplasm]. Genes: peg.5271. EC 2.7.1.12
- dTTP:alpha-D-glucose-1-phosphate thymidylyltransferase (rxn01675): diphosphate + dTDP-alpha-D-glucose <=> alpha-D-glucose 1-phosphate + H(+) + dTTP [cytoplasm]. Genes: peg.5037. EC 2.7.7.24
- ATP:2-dehydro-3-deoxy-D-gluconate 6-phosphotransferase (rxn01123): ADP + 2-dehydro-3-deoxy-6-phospho-D-gluconate + H(+) <=> 2-dehydro-3-deoxy-D-gluconate + ATP [cytoplasm]. Genes: peg.4391. EC 2.7.1.45
- ATP:2-dehydro-3-deoxy-galactonokinase (rxn02429): ADP + 2-dehydro-3-deoxy-6-phospho-D-galactonate + H(+) <=> 2-dehydro-3-deoxy-D-galactonate + ATP [cytoplasm]. Genes: peg.5452. EC 2.7.1.58, 2.7.1.178
- ATP:D-tagatose-6-phosphate 1-phosphotransferase (rxn02314): D-tagatofuranose 6-phosphate + ATP <=> ADP + D-tagatofuranose 1,6-bisphosphate + H(+) [cytoplasm]. Genes: peg.2006. EC 2.7.1.144
- ATP:D-xylulose 5-phosphotransferase (rxn01199): ADP + D-xylulose 5-phosphate + H(+) <=> ATP + alpha-D-xylulofuranose [cytoplasm]. Genes: peg.1221 or peg.2153 or peg.3068 or peg.3104. EC 2.7.1.17
- ATP:D-fructose-1-phosphate 6-phosphotransferase (rxn01492): ADP + beta-D-fructose 1,6-bisphosphate + H(+) <=> beta-D-fructose 1-phosphate + ATP [cytoplasm]. Genes: peg.2006. EC 2.7.1.56
- CTP:3-deoxy-D-manno-octulosonate cytidylyltransferase (rxn02405): CTP + 3-deoxy-D-manno-octulosonate => diphosphate + CMP-3-deoxy-beta-D-manno-octulosonate [cytoplasm]. Genes: peg.3204. EC 2.7.7.38
- R02750 (rxn01987): ADP + 2-deoxy-D-ribose 5-phosphate + H(+) <=> ATP + 2-deoxy-D-ribose [cytoplasm]. Genes: peg.635 or peg.3949. EC 2.7.1.15, 2.7.1.229
- UTP:alpha-D-glucose-1-phosphate uridylyltransferase (rxn00213): UTP + alpha-D-glucose 1-phosphate + H(+) <=> diphosphate + UDP-alpha-D-glucose [cytoplasm]. Genes: peg.1730 or peg.3747 or peg.5417. EC 2.7.7.9
- R05223 (rxn03538): GMP + adenosylcob(III)alamin + H(+) <=> adenosylcob(III)inamide-GDP + alpha-ribazole [cytoplasm]. Genes: peg.3391. EC 2.7.8.26
- CTP:alpha-D-glucose-1-phosphate cytidylyltransferase (rxn00702): CTP + alpha-D-glucose 1-phosphate + H(+) <=> diphosphate + CDP-alpha-D-glucose [cytoplasm]. Genes: peg.190. EC 2.7.7.33
- R06558 (rxn04413): GDP + adenosylcob(III)inamide phosphate + H(+) <=> GTP + adenosylcob(III)inamide [cytoplasm]. Genes: peg.3397. EC 2.7.1.156
- ATP:D-ribose 5-phosphotransferase (rxn00772): ADP + alpha-D-ribofuranose 5-phosphate <=> D-ribose + ATP + H(+) [cytoplasm]. Genes: peg.635 or peg.3949. EC 2.7.1.15
- ATP:N-acetyl-D-glucosamine 6-phosphotransferase (rxn00892): ADP + N-acetyl-beta-D-glucosamine 6-phosphate + H(+) <=> N-acetyl-D-glucosamine + ATP [cytoplasm]. Genes: peg.5083. EC 2.7.1.59
- R05222 (rxn03537): GTP + adenosylcob(III)inamide phosphate + H(+) <=> diphosphate + adenosylcob(III)inamide-GDP [cytoplasm]. Genes: peg.3397. EC 2.7.7.62
- R05221 (rxn03536): ADP + adenosylcob(III)inamide phosphate + H(+) <=> adenosylcob(III)inamide + ATP [cytoplasm]. Genes: peg.3397. EC 2.7.1.156
- ATP:D-glucose 6-phosphotransferase (rxn00216): ADP + D-glucose 6-phosphate + H(+) <=> D-glucose + ATP [cytoplasm]. Genes: peg.4135. EC 2.7.1.2, 2.7.1.1
- ATP:D-glycero-beta-D-manno-heptose 1-phosphate adenylyltransferase (rxn03916): ADP-D-glycero-beta-D-manno-heptose + diphosphate <=> D-glycero-beta-D-manno-heptose 1-phosphate + ATP + H(+) [cytoplasm]. Genes: peg.4856. EC 2.7.7.70
- ATP:riboflavin 5'-phosphotransferase (rxn00392): ADP + FMN <=> ATP + 2 H(+) + riboflavin [cytoplasm]. Genes: peg.3268. EC 2.7.1.26
- ATP:FMN adenylyltransferase (rxn00122): FMN + ATP + H(+) => diphosphate + FAD [cytoplasm]. Genes: peg.3268. EC 2.7.7.2
- ATP:N-acetyl-L-glutamate 5-phosphotransferase (rxn01917): ADP + N-acetyl-L-glutamyl 5-phosphate <=> ATP + N-acetyl-L-glutamate [cytoplasm]. Genes: peg.3017. EC 2.7.2.8
- ATP:L-aspartate 4-phosphotransferase (rxn00337): ADP + 4-phospho-L-aspartate <=> L-aspartate + ATP [cytoplasm]. Genes: peg.4504. EC 2.7.2.4
- ATP:acetate phosphotransferase (rxn00225): ADP + acetyl phosphate <=> ATP + acetate [cytoplasm]. Genes: peg.2005. EC 2.7.2.1
- ATP:AMP phosphotransferase (rxn00097): 2 ADP <=> AMP + ATP [cytoplasm]. Genes: peg.3203. EC 2.7.4.3
- adenylate kinase (Inorganic triphosphate) (rxn10052): ADP + diphosphate <=> AMP + H(+) + triphosphate [cytoplasm]. Genes: peg.3203. EC 2.7.4.3
- ATP:nicotinamide-nucleotide adenylyltransferase (rxn00105): diphosphate + NAD(+) <=> ATP + H(+) + beta-nicotinamide D-ribonucleotide [cytoplasm]. Genes: peg.3512. EC 2.7.7.1, 2.7.7.18
- ATP:propanoate phosphotransferase (rxn00985): propanoate + ATP <=> ADP + propanoyl phosphate [cytoplasm]. Genes: peg.2005. EC 2.7.2.15, 2.7.2.1
- ATP:dAMP phosphotransferase (rxn01127): ADP + dADP <=> ATP + dAMP [cytoplasm]. Genes: peg.3203. EC 2.7.4.3, 2.7.4.4
- ATP:dGDP phosphotransferase (rxn01353): ADP + dGTP <=> ATP + dGDP [cytoplasm]. Genes: peg.4362. EC 2.7.4.6
- ATP:dCMP phosphotransferase (rxn01219): ADP + dCDP <=> ATP + dCMP [cytoplasm]. Genes: peg.4862. EC 2.7.4.25
- ATP:deoxyadenosine 5'-phosphotransferase (rxn01508): ADP + H(+) + dAMP <=> ATP + 2'-deoxyadenosine [cytoplasm]. Genes: peg.5533. EC 2.7.1.76, 2.7.1.74, 2.7.1.113, 2.7.1.20
- diacylglycerol kinase (n-C12:0) (rxn08294): ADP + 1,2-didodecanoyl-sn-glycerol 3-phosphate <=> ATP + 1,2-Diacyl-sn-glycerol (didodecanoyl, n-C12:0) [cytoplasm]. Genes: peg.3539. EC 2.7.1.107
- diacylglycerol kinase (n-C14:1) (rxn08296): ADP + 1,2-ditetradec-7-enoyl-sn-glycerol 3-phosphate <=> ATP + 1,2-Diacyl-sn-glycerol (ditetradec-7-enoyl, n-C14:1) [cytoplasm]. Genes: peg.3539. EC 2.7.1.107
- diacylglycerol kinase (n-C16:1) (rxn08298): ADP + 1,2-dihexadec-9-enoyl-sn-glycerol 3-phosphate <=> ATP + 1,2-Diacyl-sn-glycerol (dihexadec-9-enoyl, n-C16:1) [cytoplasm]. Genes: peg.3539. EC 2.7.1.107
- diacylglycerol kinase (n-C18:1) (rxn08300): ADP + 1,2-dioctadec-11-enoyl-sn-glycerol 3-phosphate <=> ATP + 1,2-Diacyl-sn-glycerol (dioctadec-11-enoyl, n-C18:1) [cytoplasm]. Genes: peg.3539. EC 2.7.1.107
- ATP:glycerone phosphotransferase (rxn00744): ADP + H(+) + dihydroxyacetone phosphate <=> ATP + dihydroxyacetone [cytoplasm]. Genes: peg.4645 or (peg.595 and peg.596). EC 2.7.1.29
- Phosphoenolpyruvate:glycerone phosphotransferase (rxn00745): pyruvate + dihydroxyacetone phosphate <=> dihydroxyacetone + phosphoenolpyruvate [cytoplasm]. Genes: peg.2393 and peg.2574. EC 2.7.1.121
- ATP:dTMP phosphotransferase (rxn01513): ADP + dTDP <=> ATP + dTMP [cytoplasm]. Genes: peg.4156. EC 2.7.4.9
